A KEGG organism pathway
Organism: Phaethon lepturus (White-tailed tropicbird) (Eukaryotes > Animals > Birds > other Neoaves)
Projected from a reference pathway through KEGG orthologs, so not all of it need apply to this organism.

## Genes
- FUT8 (104624023): alpha-(1,6)-fucosyltransferase [K00717; EC 2.4.1.68]
- B4GALT1 (104625205): LOW QUALITY PROTEIN: beta-1,4-galactosyltransferase 1 [K07966; EC 2.4.1.22, 2.4.1.90, 2.4.1.38, 2.4.1.-]
- B4GALT2 (104628360): beta-1,4-galactosyltransferase 2 [K07967; EC 2.4.1.22, 2.4.1.90, 2.4.1.38, 2.4.1.-]
- 104616697: LOW QUALITY PROTEIN: beta-1,4-galactosyltransferase 3-like [K07968; EC 2.4.1.90, 2.4.1.38, 2.4.1.-]
- B4GALT3 (104627641): beta-1,4-galactosyltransferase 3 [K07968; EC 2.4.1.90, 2.4.1.38, 2.4.1.-]
- B3GNT2 (104627498): UDP-GlcNAc:betaGal beta-1,3-N-acetylglucosaminyltransferase 2 [K00741; EC 2.4.1.149]
- 104628591: carbohydrate sulfotransferase 5-like [K09671; EC 2.8.2.-]
- B4GALT4 (104616698): beta-1,4-galactosyltransferase 4 [K07969; EC 2.4.1.90, 2.4.1.275, 2.4.1.-]
- B3GNT7 (104622094): UDP-GlcNAc:betaGal beta-1,3-N-acetylglucosaminyltransferase 7 [K09664; EC 2.4.1.-]
- CHST1 (104628469): carbohydrate sulfotransferase 1 [K01022; EC 2.8.2.21]
- 104627116: CMP-N-acetylneuraminate-beta-1,4-galactoside alpha-2,3-sialyltransferase-like [K00781; EC 2.4.3.6]
- CHST4 (104615326): carbohydrate sulfotransferase 4 [K04746; EC 2.8.2.-]
- 104628369: CMP-N-acetylneuraminate-beta-galactosamide- alpha-2,3-sialyltransferase 1 [K00780; EC 2.4.3.2, 2.4.3.4]

Name of this pathway: Glycosaminoglycan biosynthesis - keratan sulfate - Phaethon lepturus (White-tailed tropicbird)
KEGG pathway plet00533
Class: Metabolism > Glycan biosynthesis and metabolism

Keratan sulfate (KS) is a glycosaminoglycan with the basic disaccharide unit of N-acetyllactosamine, Gal(b1-4)GlcNAc(b1-3), with sulfate esters at C-6 of GlcNAc and Gal residues. There are two types of KS distinguished by the protein linkage: type I for N-linked via the N-glycan core structure and type II for O-linked via the O-glycan core 2 structure.
